Ribosome 50S subunit in Parasynechococcus marenigrum WH 8102

Genome GCF_000195975.1 (Cyanobacteriota); 30 of 33 orthologous groups present.

- RplA, Ribosomal protein L1 (COG0081): TX72_RS11825 (WP_011129195.1, 235 aa)
- RplB, Ribosomal protein L2 (COG0090): TX72_RS10400 (WP_011128928.1, 287 aa)
- RplC, Ribosomal protein L3 (COG0087): TX72_RS10385 (WP_011128925.1, 218 aa)
- RplD, Ribosomal protein L4 (COG0088): TX72_RS10390 (WP_011128926.1, 211 aa)
- RplE, Ribosomal protein L5 (COG0094): TX72_RS10445 (WP_011128937.1, 179 aa)
- RplF, Ribosomal protein L6P/L9E (COG0097): TX72_RS10455 (WP_011128939.1, 179 aa)
- RplI, Ribosomal protein L9 (COG0359): TX72_RS12020 (WP_011129231.1, 152 aa)
- RplJ, Ribosomal protein L10 (COG0244): TX72_RS11820 (WP_011129194.1, 175 aa)
- RplK, Ribosomal protein L11 (COG0080): TX72_RS11830 (WP_011129196.1, 141 aa)
- RplL, Ribosomal protein L7/L12 (COG0222): TX72_RS11815 (WP_011129193.1, 131 aa)
- RplM, Ribosomal protein L13 (COG0102): TX72_RS10515 (WP_011128950.1, 150 aa)
- RplN, Ribosomal protein L14 (COG0093): TX72_RS10435 (WP_011128935.1, 121 aa)
- RplO, Ribosomal protein L15 (COG0200): TX72_RS10470 (WP_011128942.1, 152 aa)
- RplP, Ribosomal protein L16/L10AE (COG0197): TX72_RS10420 (WP_011128932.1, 158 aa)
- RplQ, Ribosomal protein L17 (COG0203): TX72_RS10505 (WP_011128948.1, 116 aa)
- RplR, Ribosomal protein L18 (COG0256): TX72_RS10460 (WP_011128940.1, 122 aa)
- RplS, Ribosomal protein L19 (COG0335): TX72_RS09180 (WP_011128684.1, 154 aa)
- RplT, Ribosomal protein L20 (COG0292): TX72_RS00280 (WP_011126935.1, 115 aa)
- RplU, Ribosomal protein L21 (COG0261): TX72_RS02650 (WP_011127416.1, 137 aa)
- RplV, Ribosomal protein L22 (COG0091): TX72_RS10410 (WP_011128930.1, 121 aa)
- RplW, Ribosomal protein L23 (COG0089): TX72_RS10395 (WP_011128927.1, 100 aa)
- RplX, Ribosomal protein L24 (COG0198): TX72_RS10440 (WP_011128936.1, 118 aa)
- RpmA, Ribosomal protein L27 (COG0211): TX72_RS02645 (WP_011127415.1, 88 aa)
- RpmB, Ribosomal protein L28 (COG0227): TX72_RS06425 (WP_011128143.1, 78 aa)
- RpmC, Ribosomal protein L29 (COG0255): TX72_RS10425 (WP_011128933.1, 69 aa)
- RpmE, Ribosomal protein L31 (COG0254): TX72_RS10525 (WP_011128952.1, 86 aa)
- RpmF, Ribosomal protein L32 (COG0333): TX72_RS13185 (WP_011128075.1, 58 aa)
- RpmG, Ribosomal protein L33 (COG0267): TX72_RS06140 (WP_011128090.1, 64 aa)
- RpmI, Ribosomal protein L35 (COG0291): TX72_RS00285 (WP_011126936.1, 65 aa)
- RpmJ, Ribosomal protein L36 (COG0257): TX72_RS10485 (WP_006173336.1, 37 aa)
Not found in this genome: RplY (COG1825), RpmD (COG1841), RpmH (COG0230)
